Organism: Beta vulgaris
Source: MapMan bin assignment (PLAZA 5.0)

Genes assigned to this bin (5):
EL10Ac1g00086, EL10Ac2g03399, EL10Ac2g03405, EL10Ac3g06426, EL10Ac7g15992

MapMan bin: Protein homeostasis > protein quality control > cytosolic  Hsp70 chaperone system > chaperone (Hsp70)
Identifier: 19.1.5.1
Parent bin: Protein homeostasis > protein quality control > cytosolic  Hsp70 chaperone system
